Organism: Triticum turgidum
Source: MapMan bin assignment (PLAZA 5.0)

Genes assigned to this bin (2):
- TRITD2Av1G126510
- TRITD2Bv1G099920

MapMan bin: Cellular respiration > oxidative phosphorylation > ATP synthase complex > peripheral MF1 subcomplex > subunit delta_
Identifier: 2.4.6.2.5
Parent bin: Cellular respiration > oxidative phosphorylation > ATP synthase complex > peripheral MF1 subcomplex
